One subsystem of EMBL GEMs Arenibacter certesii DSM 19833, a genome-scale metabolic model of Arenibacter certesii DSM 19833: 3 reactions and 2 genes.
The model file names no subsystems; reactions are grouped by the subsystem or pathway that their identifiers have in BiGG, VMH, KEGG or MetaCyc, so a group may be only a fragment of its pathway.

1. L-alanine dehydrogenase, EC 1.4.1.1
   L-Alanine + H2O + NAD+ -> H+ + NADH + Ammonium + Pyruvate  (cytosol)
   Genes: WP_026814021.1

2. Ornithine transacetylase, EC 2.3.1.35
   N2-Acetyl-L-ornithine + L-Glutamate <-> N-Acetyl-L-glutamate + Ornithine  (cytosol)
   Genes: WP_026812666.1

3. Phosphoserine:homoserine phosphotransferase
   L-Homoserine + O-Phospho-L-serine -> O-Phospho-L-homoserine + L-Serine  (cytosol)

Subsystem: Amino Acid Metabolism